Lipoteichoic acid biosynthesis in Macrococcoides goetzii

Class: Cell wall biogenesis. Proteins placed by automatic annotation (unreviewed entries).

Other members. Genes: BFS35_008630 (A0A395G906)
